# L484_011565 targets

Organism: Morus notabilis
Source: PlantRegMap
Method: promoter scan with the factor's binding motif, no further support

Genes with the motif in their promoter (801):
L484_026631, L484_020362, L484_012865, L484_015608, L484_003394, L484_025983, L484_022828, L484_027417, L484_017764, L484_000482, L484_010534, L484_002944, L484_007430, L484_023148, L484_015151, L484_010629, L484_027726, L484_003635, L484_024574, L484_018106, L484_021248, L484_022727, L484_006536, L484_015489, L484_023359,
L484_025285, L484_011217, L484_000515, L484_010308, L484_023803, L484_027838, L484_022069, L484_015723, L484_003211, L484_004201, L484_013588, L484_007029, L484_024371, L484_022486, L484_011107, L484_016535, Myristoyl-acyl, L484_003772, L484_019925, L484_012215, L484_014437, L484_009315, L484_011885, L484_004112, L484_010701,
L484_007411, L484_020530, L484_016512, L484_017217, L484_017726, L484_021245, L484_017483, L484_027066, L484_023183, L484_000440, L484_022817, L484_007035, L484_016415, L484_005048, L484_026839, L484_022829, L484_000441, L484_020323, L484_016658, L484_002719, L484_016620, L484_007343, L484_010825, L484_014256, L484_010528,
L484_007228, L484_013054, L484_009241, L484_020291, L484_024799, L484_000623, L484_020945, L484_025525, L484_016904, L484_014148, L484_009217, L484_013840, L484_009511, L484_004497, L484_005495, L484_006827, L484_024260, L484_011782, L484_000238, L484_018427, L484_017312, L484_024727, L484_006243, L484_004663, L484_004923,
L484_005060, Putative, L484_003507, L484_001500, L484_003414, L484_023963, L484_014987, L484_005000, L484_017280, L484_013187, L484_019535, L484_019817, L484_001730, L484_013151, L484_002964, L484_000288, L484_014134, L484_015329, L484_011802, L484_001106, L484_015860, L484_013337, L484_022770, L484_025440, L484_001533,
L484_018945, L484_007982, L484_002613, L484_007513, L484_006356, L484_022148, L484_023450, L484_011311, L484_006864, L484_017749, L484_023624, L484_018873, L484_000544, L484_001928, L484_025279, L484_026980, L484_015173, L484_024112, L484_018575, L484_014424, L484_012569, L484_011196, L484_020217, L484_005906, L484_025201,
L484_022596, L484_002973, L484_013295, L484_009631, L484_015886, L484_007573, L484_007240, L484_012707, L484_001502, L484_002662, L484_027719, L484_002762, L484_012029, L484_006385, L484_015781, L484_015058, L484_019920, L484_004148, L484_027807, L484_002428, L484_017909, L484_027355, L484_026759, L484_016654, L484_021006,
L484_004448, L484_012598, L484_004704, L484_018397, L484_011658, L484_014031, Protein, L484_025997, L484_008103, L484_017973, L484_018130, L484_006147, L484_027496, L484_022882, L484_022870, L484_012876, L484_021480, L484_011109, L484_012376, L484_017313, L484_006885, L484_021645, L484_009916, L484_012316, L484_001908,
L484_012943, L484_007234, L484_021123, L484_012173, L484_021323, L484_003108, L484_002813, L484_013792, L484_009945, L484_018365, L484_017656, L484_006337, L484_000558, L484_011564, L484_003935, L484_007034, L484_002972, L484_026860, L484_004926, L484_009327, L484_008402, L484_020544, L484_017978, L484_010264, L484_024020,
L484_027275, L484_012245, L484_013253, L484_020750, L484_016991, L484_024011, L484_001623, L484_001971, L484_011228, L484_021579, L484_003539, L484_001620, L484_018129, L484_019174, L484_015776, L484_026993, L484_016700, L484_005123, L484_003893, L484_008464, L484_000409, L484_004488, L484_026278, L484_022237, L484_003157,
L484_009482, L484_016605, L484_018147, L484_011272, L484_020636, L484_013050, L484_026677, L484_017268, L484_018738, L484_003591, L484_008797, L484_024570, L484_023122, L484_001316, Probable, L484_026298, L484_020086, L484_010438, L484_027346, L484_027942, L484_002967, L484_009039, L484_012517, L484_003688, L484_007954,
L484_006537, L484_002500, L484_011999, L484_006164, L484_008771, L484_004481, L484_012274, L484_001614, L484_017657, L484_000021, L484_020107, L484_004700, L484_009490, L484_001507, L484_013952, L484_010504, L484_018220, L484_026740, L484_026344, L484_010838, L484_024909, L484_007219, L484_012103, L484_011143, L484_020571,
L484_001824, L484_015898, L484_011957, L484_023853, L484_027641, L484_004519, L484_024829, L484_012794, L484_017088, L484_024091, L484_012102, L484_005022, L484_008896, L484_006379, L484_008403, L484_012402, L484_024832, L484_005625, L484_024015, L484_004617, L484_016269, L484_026821, L484_024505, L484_025863, L484_010490,
L484_001613, L484_014630, L484_009397, L484_022188, L484_000717, L484_021292, L484_025984, L484_014666, L484_011575, L484_020172, L484_004524, L484_003334, L484_012558, L484_017924, L484_022643, L484_004197, L484_000377, L484_018114, L484_016699, L484_005154, L484_025175, L484_025904, L484_027569, L484_005672, L484_011660,
L484_002970, L484_005171, L484_003102, L484_000560, L484_003729, L484_022743, L484_011191, L484_000199, L484_018487, L484_020042, L484_009618, L484_009242, L484_026115, L484_018609, L484_024894, L484_000714, L484_020869, L484_020084, L484_019938, L484_024700, L484_001621, L484_023452, L484_017160, L484_014646, L484_013396,
L484_024155, L484_013931, L484_021090, L484_001277, L484_010078, L484_004604, L484_006298, L484_000811, L484_006812, L484_003110, L484_010117, L484_004631, L484_015524, L484_000721, L484_004421, L484_001894, L484_014186, L484_020829, L484_023449, L484_010795, L484_003111, L484_020068, L484_009647, L484_006762, L484_026150,
L484_004489, L484_022005, L484_008100, L484_023621, L484_020155, L484_000439, L484_001508, L484_018370, L484_002049, L484_020425, L484_023550, L484_009517, L484_026640, L484_023081, L484_019956, L484_027534, L484_001524, L484_009738, L484_003574, L484_007871, L484_005946, L484_022623, L484_008786, L484_003105, L484_001927,
L484_016498, L484_000120, L484_017505, L484_002240, L484_007499, L484_012875, L484_015974, L484_013981, L484_027324, L484_023419, L484_022324, L484_006712, L484_012549, L484_002982, L484_019507, L484_003787, L484_000195, L484_010733, L484_012843, L484_015530, L484_014445, L484_022133, L484_025811, L484_010373, L484_025429,
L484_005997, L484_027826, L484_022136, L484_008400, L484_001015, L484_018764, L484_011243, L484_007465, L484_014121, L484_009986, L484_010879, L484_009494, L484_004379, L484_001039, L484_024373, L484_024573, L484_010073, L484_006615, L484_017948, L484_023537, L484_011785, L484_001701, L484_019237, L484_006886, L484_017679,
L484_022872, L484_007282, L484_008482, L484_000716, L484_019798, L484_021814, L484_007218, L484_024171, L484_016339, L484_027767, L484_002474, L484_000683, L484_002969, L484_007642, L484_026847, L484_028105, L484_014647, L484_002824, L484_027278, L484_022868, L484_027234, L484_025179, L484_008295, L484_002999, L484_018559,
L484_023186, L484_001254, L484_003978, L484_011725, L484_012145, L484_004383, L484_019379, L484_003107, L484_010724, L484_003546, L484_004554, L484_027223, L484_026325, L484_026286, L484_024814, L484_023194, L484_000076, L484_000096, L484_004507, L484_017237, L484_000687, L484_006058, L484_020754, L484_024216, L484_026324,
L484_018059, L484_026133, L484_003659, L484_014259, L484_011057, L484_001601, L484_001615, L484_024611, L484_019486, L484_009087, L484_022769, L484_003392, L484_010316, L484_000718, L484_001670, L484_007991, L484_003867, L484_001504, L484_018856, L484_014487, L484_026594, L484_009235, L484_000942, L484_013321, L484_018423,
L484_027245, L484_002314, L484_024293, L484_017675, L484_024072, L484_002259, L484_020759, L484_021871, L484_014187, L484_001775, L484_003106, L484_007738, L484_006982, L484_006741, L484_000541, L484_006808, L484_027573, L484_024539, L484_017377, L484_002866, L484_024389, L484_001506, L484_005379, L484_001497, L484_009920,
L484_015869, L484_008492, L484_001983, L484_021956, L484_014955, L484_027493, L484_024563, L484_001501, L484_023483, L484_020424, L484_006278, L484_021752, L484_025457, L484_023551, L484_020304, L484_015039, L484_011053, L484_018452, L484_001212, L484_011227, L484_024380, L484_007912, L484_024370, L484_008401, L484_003660,
L484_016597, L484_027462, L484_000722, L484_001503, L484_000642, L484_020528, L484_006496, L484_024405, L484_015861, L484_015333, L484_000109, L484_025769, L484_000217, L484_021167, L484_003718, L484_001810, L484_008108, L484_007751, L484_000720, L484_009421, L484_022654, L484_010063, L484_000274, L484_009682, L484_013521,
L484_014658, L484_013329, L484_013163, L484_021142, L484_007216, L484_015093, L484_021653, L484_014742, L484_021379, L484_016531, L484_015681, L484_026391, L484_013929, L484_021746, L484_026824, L484_024917, L484_023485, L484_005238, L484_005395, L484_009214, L484_002799, L484_006490, L484_011998, L484_009390, L484_001713,
L484_015327, L484_004456, L484_006281, L484_016810, L484_004831, L484_025015, L484_022164, L484_024341, L484_014281, L484_002512, L484_000810, L484_011811, L484_003084, L484_002299, L484_003515, L484_018398, L484_015885, L484_002502, L484_014260, L484_019320, L484_013932, L484_008942, L484_004496, L484_011417, L484_013467,
L484_024217, L484_017376, L484_023972, L484_008990, L484_016798, L484_012191, L484_000794, L484_009392, L484_015290, L484_001634, L484_025376, L484_024879, L484_007714, L484_013695, L484_022349, L484_014741, L484_004588, L484_023082, L484_002087, L484_010745, L484_026707, L484_003103, L484_017913, L484_003902, L484_008513,
L484_020767, L484_011841, L484_016186, L484_019773, L484_019534, L484_006372, L484_022456, L484_026921, L484_008109, L484_020709, L484_021542, L484_021368, L484_010279, L484_026596, L484_009528, L484_012033, L484_011111, L484_025089, L484_004015, L484_002974, L484_026322, L484_004559, L484_009728, L484_023938, L484_024963,
L484_004196, L484_022674, L484_001510, L484_010368, L484_007189, L484_004205, L484_000719, L484_024460, L484_021147, L484_025173, L484_016729, L484_018716, L484_009038, L484_027761, L484_025229, L484_013381, L484_023885, L484_021409, L484_012862, L484_002971, L484_023140, L484_000551, L484_003596, L484_006986, L484_008607,
L484_021988, L484_001511, L484_000057, L484_015435, L484_003104, L484_021835, L484_010307, L484_014866, L484_025252, L484_003754, L484_017418, L484_027259, L484_000831, L484_009366, L484_013930, L484_023536, L484_015930, L484_020130, L484_017993, L484_026238, L484_018283, L484_010599, L484_020543, L484_025831, L484_008221,
L484_012373, L484_012861, L484_013357, L484_020225, L484_021399, L484_022314, L484_010485, L484_003269, L484_025927, L484_022822, L484_010611, L484_003579, L484_017394, L484_014631, L484_016324, L484_005965, L484_010489, L484_012231, L484_025266, L484_010083, L484_006751, L484_014007, L484_010605, L484_008301, L484_019513,
L484_006059
